Pantothenate and CoA biosynthesis in Methanobrevibacter millerae
Subsystem of KBase model GCF_001477655.1, a genome-scale metabolic model of Methanobrevibacter millerae. It holds 11 reactions and 8 genes.
The model file names no subsystems; reactions are grouped by the subsystem or pathway that their identifiers have in BiGG, VMH, KEGG or MetaCyc, so a group may be only a fragment of its pathway.

reaction | equation | compartment | EC | gene rule | PMID
(R)-Pantoate:NADP+ 2-oxidoreductase | NADP + Pantoate ⇌ NADPH + H+ + 2-Dehydropantoate | cytosol | 1.1.1.169 | ilvC [SM9_RS00315] or SM9_RS06375 | -
2,3-Dihydroxy-3-methylbutanoate:NADP+ oxidoreductase (isomerizing) | NADPH + H+ + ALCTT ⇌ NADP + 2,3-Dihydroxy-isovalerate | cytosol | 1.1.1.86 | ilvC [SM9_RS00315] | -
2,3-Dihydroxy-3-methylbutanoate hydro-lyase | 2,3-Dihydroxy-isovalerate → H2O + 3-Methyl-2-oxobutanoate | cytosol | 4.2.1.9 | ilvD [SM9_RS00255] | -
Pantothenate amidohydrolase | beta-Alanine + Pantoate → H2O + PAN | cytosol | 3.5.1.22 | - | -
ATP:pantothenate 4'-phosphotransferase | ATP + PAN ⇌ ADP + H+ + 4-phosphopantothenate | cytosol | 2.7.1.33 | SM9_RS05010 | -
(R)-4'-Phosphopantothenate:L-cysteine ligase | CTP + L-Cysteine + 4-phosphopantothenate → PPi + CMP + 2 H+ + (R)-4'-Phosphopantothenoyl-L-cysteine | cytosol | 6.3.2.5 | SM9_RS10170 and SM9_RS10165 | -
N-[(R)-4'-Phosphopantothenoyl]-L-cysteine carboxy-lyase | H+ + (R)-4'-Phosphopantothenoyl-L-cysteine → CO2 + Phosphopantetheine | cytosol | 4.1.1.36 | SM9_RS10170 and SM9_RS10165 | -
ATP:pantetheine-4'-phosphate adenylyltransferase | ATP + Phosphopantetheine ⇌ PPi + Dephospho-CoA | cytosol | 2.7.7.3 | SM9_RS08335 | -
ATP:dephospho-CoA 3'-phosphotransferase | ATP + Dephospho-CoA → ADP + CoA + H+ | cytosol | 2.7.1.24 | SM9_RS04480 | -
[Acyl-carrier-protein] 4'-pantetheine-phosphohydrolase | 2 H+ + Phosphopantetheine + apo-ACP → H2O + ACP | cytosol | 3.1.4.14 | - | -
(R)-4'-Phosphopantothenate:L-cysteine ligase | ATP + L-Cysteine + 4-phosphopantothenate → PPi + AMP + 2 H+ + (R)-4'-Phosphopantothenoyl-L-cysteine | cytosol | 6.3.2.5, 6.3.2.51 | SM9_RS10170 and SM9_RS10165 | -

Genes: SM9_RS10170, SM9_RS10165, ilvD, SM9_RS04480, SM9_RS08335, SM9_RS05010, ilvC, SM9_RS06375